AGORA2 Prevotella buccalis DNF00853: Glutamate metabolism
Organism: Prevotella buccalis DNF00853
4 reactions and 4 genes.
Reactions are grouped by the subsystem they have in other AGORA2 strains.

reaction | equation | compartment | EC | gene rule | PMID
glutamate racemase | D-Glutamate <-> L-glutamate | cytoplasm | 5.1.1.3 | HMPREF2137_RS06635 | -
Glutamine Synthetase | ATP + L-glutamate + Ammonium -> ADP + L-glutamine + H+ + phosphate | cytoplasm | 6.3.1.2 | HMPREF2137_RS07135 | -
glutaminase | L-glutamine + H2O -> L-glutamate + Ammonium | cytoplasm | 1.4.1.13, 1.4.7.1, 3.5.1.2, 3.5.1.38, 4.3.3.6, 6.3.4.2, 6.3.5.2, 6.3.5.4, 6.3.5.5 | HMPREF2137_RS04705 | -
glutamate dehydrogenase (NADP) | L-glutamate + H2O + NADP+ <-> 2-Oxoglutarate + H+ + NADPH + Ammonium | cytoplasm | 1.4.1.4 | HMPREF2137_RS09625 | -

Genes: HMPREF2137_RS07135, HMPREF2137_RS09625, HMPREF2137_RS04705, HMPREF2137_RS06635